Organism: Peribacillus cavernae. Proteins placed by automatic annotation (unreviewed entries).

Sub-pathway: L-glutamate from L-proline
Step 1 of 2: proline dehydrogenase (EC 1.5.5.2). Genes: ELQ35_19350 (A0A3S0W382), ELQ35_15180 (A0A433HH72)
  L-proline + a quinone = (S)-1-pyrroline-5-carboxylate + a quinol + H(+) [RHEA:23784]
Step 2 of 2: L-glutamate gamma-semialdehyde dehydrogenase (EC 1.2.1.88). Genes: pruA (ELQ35_16700, A0A3S0V8Y2)
  L-glutamate 5-semialdehyde + NAD(+) + H2O = L-glutamate + NADH + 2 H(+) [RHEA:30235]

Pathway: L-proline degradation into L-glutamate (amino-acid degradation) in Peribacillus cavernae.
